Pantothenate/CoA biosynthesis in Pleurocapsa PCC 7327

Genome GCF_000317025.1 (Cyanobacteriota); 7 of 13 orthologous groups present.

- PanB, Ketopantoate hydroxymethyltransferase (COG0413; EC 2.1.2.11): PLE7327_RS12610 (WP_015144211.1, 260 aa)
  (6R)-5,10-methylene-5,6,7,8-tetrahydrofolate + 3-methyl-2-oxobutanoate + H2O = 2-dehydropantoate + (6S)-5,6,7,8-tetrahydrofolate
- PanE, Ketopantoate reductase (COG1893; EC 1.1.1.169): PLE7327_RS01690 (WP_015142129.1, 326 aa)
  (R)-pantoate + NADP(+) = 2-dehydropantoate + NADPH + H(+)
- PanD, Aspartate 1-decarboxylase (COG0853; EC 4.1.1.11): PLE7327_RS06140 (WP_015142995.1, 154 aa)
  L-aspartate + H(+) = beta-alanine + CO2
- PanC, Pantothenate synthetase (pantoate--beta-alanine ligase, AMP-forming) (COG0414; EC 6.3.2.1): PLE7327_RS13415 (WP_015144351.1, 515 aa)
  (R)-pantoate + beta-alanine + ATP = (R)-pantothenate + AMP + diphosphate + H(+)
- CoaBC, Phosphopantothenoylcysteine synthetase (COG0452; EC 4.1.1.36;EC 6.3.2.5): PLE7327_RS17290 (WP_015145088.1, 418 aa)
  N-[(R)-4-phosphopantothenoyl]-L-cysteine + H(+) = (R)-4'-phosphopantetheine + CO2; (R)-4'-phosphopantothenate + L-cysteine + CTP = N-[(R)-4-phosphopantothenoyl]-L-cysteine + CMP + diphosphate + H(+)
- CoaD, Phosphopantetheine adenylyltransferase (COG0669; EC 2.7.7.3): PLE7327_RS18360 (WP_015145276.1, 157 aa)
  (R)-4'-phosphopantetheine + ATP + H(+) = 3'-dephospho-CoA + diphosphate
- CoaE, Dephospho-CoA kinase (COG0237; EC 2.7.1.24): PLE7327_RS10465 (WP_015143801.1, 202 aa)
  3'-dephospho-CoA + ATP = ADP + CoA + H(+)
Not found in this genome: GadA (COG0076), aPPS (COG1701), CoaA (COG1072), PanK (COG5146), PoK (COG1829), CAB4 (COG1019)
